DNA replication in Corynebacterium incognitum

Class: Genetic information processing. Proteins placed by automatic annotation (unreviewed entries).

Member: ribonucleoside-diphosphate reductase (EC 1.17.4.1). Genes: nrdF (H0194_03555, A0A7G7CR81), nrdE (H0194_03560, A0A7G7CR82)
  a 2'-deoxyribonucleoside 5'-diphosphate + [thioredoxin]-disulfide + H2O = a ribonucleoside 5'-diphosphate + [thioredoxin]-dithiol [RHEA:23252]
